L-ornithine biosynthesis II in Chondrus crispus
Subsystem of ccrgem Chondrus 1.3, a genome-scale metabolic model of Chondrus crispus. It holds 4 reactions and 5 genes.

- L-glutamate + NAD(P)+ + H2O ⇌ 2-oxoglutarate + ammonium + NAD(P)H + H+ in the cytosol. Glutamate dehydrogenase, encoded by (CHC_T00010235001) or (CHC_T00010235001_1).
- 2-oxoglutarate + L-ornithine ⇌ L-glutamate-5-semialdehyde + L-glutamate in the cytosol. Ornithine--oxo-glutarate aminotransferase, encoded by CHC_T00002893001_1.
- ATP + L-glutamate → ADP + γ-L-glutamyl 5-phosphate in the cytosol. ATP:L-glutamate 5-phosphotransferase, encoded by CHC_T00008349001_1.
- γ-L-glutamyl 5-phosphate + NADPH + H+ → L-glutamate-5-semialdehyde + NADP+ + phosphate in the cytosol. glutamate-5-semialdehyde dehydrogenase, encoded by (CHC_T00008349001) or (CHC_T00008349001_1).

Genes: CHC_T00010235001, CHC_T00010235001_1, CHC_T00002893001_1, CHC_T00008349001, CHC_T00008349001_1